Organism: Ananas comosus
Source: MapMan bin assignment (PLAZA 5.0)

Genes assigned to this bin (1):
- LOC109716447 (phosphoribosylaminoimidazole carboxylase, chloroplastic-like)

MapMan bin: Nucleotide metabolism > purines > ribonucleotide (RN) anabolism > aminoimidazole RN carboxylase
Identifier: 6.1.1.6
Parent bin: Nucleotide metabolism > purines > ribonucleotide (RN) anabolism
